Pathway: Cobalamin transport and metabolism - Paenibacillus naphthalenovorans
KEGG pathway pnp04980
Organism: Paenibacillus naphthalenovorans (Prokaryotes > Bacteria > Bacilli > Paenibacillus)
The steps and any description are KEGG's general ones. This genome's genes are matched to them by orthology.
Class: Organismal Systems > Digestive system

## Interactions and regulation (reference wiring, genes placed by orthology)
* Key: -> activation, -| inhibition, => induced expression, =| repressed expression, --- binding, -+- dissociation, ..> indirect effect, -/- lost interaction, ... state change.
* IJ22_31260 [MMAB] -> Cob(II)alamin (binding/association)

## Genes
* IJ22_31260: ATP--cob(I)alamin adenosyltransferase [K00798; EC 2.5.1.17]
* IJ22_21080: methionine synthase [K00548; EC 2.1.1.13]
